One subsystem of Gut microbiome atlas model msp_0480, a genome-scale metabolic model of unclassified Lachnospiraceae (metagenomic species pangenome msp_0480): 21 reactions.
The model file names no subsystems; reactions are grouped by the subsystem or pathway that their identifiers have in BiGG, VMH, KEGG or MetaCyc, so a group may be only a fragment of its pathway.

1. L-Arginine iminohydrolase, EC 3.5.3.6
   H2O + L-Arginine → NH3 + Citrulline  (cytosol)

2. L-Arginine,NADPH:oxygen oxidoreductase (nitric-oxide-forming), EC 1.14.13.39
   3 NADPH + 4 O2 + 2 L-Arginine + 3 H+ ⇌ 4 H2O + 3 NADP + 2 Citrulline + 2 NO  (cytosol)

3. L-Arginine carboxy-lyase, EC 4.1.1.19
   L-Arginine + H+ → CO2 + Agmatine  (cytosol)

4. N2-Acetyl-L-ornithine amidohydrolase, EC 3.5.1.14, 3.5.1.16
   H2O + N-Acetylornithine → Acetate + Ornithine  (cytosol)

5. L-Ornithine carboxy-lyase, EC 4.1.1.17
   Ornithine + H+ → CO2 + Putrescine  (cytosol)

6. Acetyl-CoA:alkane-alpha,omega-diamine N-acetyltransferase, EC 2.3.1.57
   Acetyl-CoA + Putrescine → CoA + H+ + N-Acetylputrescine  (cytosol)

7. Carbamoyl-phosphate:L-ornithine carbamoyltransferase, EC 2.1.3.3
   Ornithine + Carbamoylphosphate → Phosphate + 2 H+ + Citrulline  (cytosol)

8. N2-Acetyl-L-ornithine:L-glutamate N-acetyltransferase, EC 2.3.1.35
   L-Glutamate + N-Acetylornithine ⇌ Ornithine + N-Acetyl-L-glutamate  (cytosol)

9. ATP:N-acetyl-L-glutamate 5-phosphotransferase, EC 2.7.2.8
   ATP + H+ + N-Acetyl-L-glutamate ⇌ ADP + n-acetylglutamyl-phosphate  (cytosol)

10. N-Acetyl-L-glutamate-5-semialdehyde:NADP+ 5-oxidoreductase, EC 1.2.1.38
   NADP + Phosphate + 2-Acetamido-5-oxopentanoate ⇌ NADPH + n-acetylglutamyl-phosphate  (cytosol)

11. L-Proline:NAD+ 5-oxidoreductase, EC 1.5.1.2
   NAD + L-Proline ⇌ NADH + H+ + 1-Pyrroline-5-carboxylate  (cytosol)

12. L-Proline:NADP+ 5-oxidoreductase, EC 1.5.1.2
   NADP + L-Proline ⇌ NADPH + H+ + 1-Pyrroline-5-carboxylate  (cytosol)

13. N2-Acetyl-L-ornithine:2-oxoglutarate aminotransferase, EC 2.6.1.11
   2-Oxoglutarate + N-Acetylornithine ⇌ L-Glutamate + 2-Acetamido-5-oxopentanoate  (cytosol)

14. ATP:L-glutamate 5-phosphotransferase, EC 2.7.2.11
   ATP + L-Glutamate + H+ ⇌ ADP + L-Glutamyl 5-phosphate  (cytosol)

15. L-Glutamate-5-semialdehyde:NADP+ 5-oxidoreductase (phosphorylationg), EC 1.2.1.41
   NADP + Phosphate + L-Glutamate5-semialdehyde ⇌ NADPH + L-Glutamyl 5-phosphate  (cytosol)

16. Acetyl-CoA:L-glutamate N-acetyltransferase, EC 2.3.1.1
   Acetyl-CoA + L-Glutamate → CoA + H+ + N-Acetyl-L-glutamate  (cytosol)

17. D-Proline:oxygen oxidoreductase (deaminating), EC 1.4.3.3
   O2 + D-Proline → H2O2 + 1-Pyrroline-2-carboxylate  (cytosol)

18. N-Methylimidazolidine-2,4-dione amidohydrolase (ATP-hydrolysing), EC 3.5.2.14
   2 H2O + ATP + N-Methylhydantoin → ADP + Phosphate + 2 H+ + N-Carbamoylsarcosine  (cytosol)

19. trans-4-Hydroxy-L-proline:NAD+ 5-oxidoreductase, EC 1.5.1.2, 1.5.1.12
   NAD + trans-4-Hydroxy-L-proline ⇌ NADH + H+ + 3-Hydroxy-L-1-pyrroline-5-carboxylate  (cytosol)

20. trans-4-Hydroxy-L-proline:NADP+ 5-oxidoreductase, EC 1.5.1.2, 1.5.1.12
   NADP + trans-4-Hydroxy-L-proline ⇌ NADPH + H+ + 3-Hydroxy-L-1-pyrroline-5-carboxylate  (cytosol)

21. cis-4-Hydroxy-D-proline:oxygen oxidoreductase (deaminating), EC 1.4.3.3
   O2 + cis-4-Hydroxy-D-proline → H2O2 + 1-Pyrroline-4-hydroxy-2-carboxylate  (cytosol)

Subsystem: Arginine and proline metabolism